Organism: Micromonas commoda
Source: MapMan bin assignment (PLAZA 5.0)

CAK kinase module (3):
MCO02G015, MCO06G045, MCO11G275

Core module (7):
MCO14G434, MCO01G486, MCO11G848, MCO01G384, MCO09G617, MCO15G365, MCO11G183

MapMan bin: DNA damage response > nucleotide excision repair (NER) > multi-functional TFIIh complex
Identifier: 14.6.3
Parent bin: DNA damage response > nucleotide excision repair (NER)
Child terms with annotated genes: DNA damage response > nucleotide excision repair (NER) > multi-functional TFIIh complex > CAK kinase module (3); DNA damage response > nucleotide excision repair (NER) > multi-functional TFIIh complex > core module (7)
